A KEGG organism pathway
Organism: Alcaligenes ammonioxydans (Prokaryotes > Bacteria > Betaproteobacteria > Alcaligenes)
Genes are placed on KEGG's reference pathway by orthology. The organism may not use every step.

[Reaction sequence 1]
(1) Phosphoenolpyruvate + D-Erythrose 4-phosphate => 2-Dehydro-3-deoxy-D-arabino-heptonate 7-phosphate. Phosphoenolpyruvate + D-Erythrose 4-phosphate + H2O <=> 2-Dehydro-3-deoxy-D-arabino-heptonate 7-phosphate + Orthophosphate (R01826, EC 2.5.1.54). Catalysed by 3-deoxy-7-phosphoheptulonate synthase: aroG (FE795_11570).
(2) 2-Dehydro-3-deoxy-D-arabino-heptonate 7-phosphate => 3-Dehydroquinate. 2-Dehydro-3-deoxy-D-arabino-heptonate 7-phosphate <=> 3-Dehydroquinate + Orthophosphate (R03083, EC 4.2.3.4). Catalysed by 3-dehydroquinate synthase: aroB (FE795_16565).
(3) 3-Dehydroquinate <=> 3-Dehydroshikimate. 3-Dehydroquinate <=> 3-Dehydroshikimate + H2O (R03084, EC 4.2.1.10). Catalysed by 3-dehydroquinate dehydratase II: aroQ (FE795_14460).
(4) 3-Dehydroshikimate <=> Shikimate. Shikimate + NADP+ <=> 3-Dehydroshikimate + NADPH + H+ (R02413, EC 1.1.1.25). Catalysed by shikimate dehydrogenase: aroE (FE795_14490).
(5) Shikimate => Shikimate 3-phosphate. ATP + Shikimate <=> ADP + Shikimate 3-phosphate (R02412, EC 2.7.1.71). Catalysed by shikimate kinase: FE795_16570.
(6) Shikimate 3-phosphate <=> 5-O-(1-Carboxyvinyl)-3-phosphoshikimate. Phosphoenolpyruvate + Shikimate 3-phosphate <=> Orthophosphate + 5-O-(1-Carboxyvinyl)-3-phosphoshikimate (R03460, EC 2.5.1.19). Catalysed by 3-phosphoshikimate 1-carboxyvinyltransferase: aroA (FE795_11245).
(7) 5-O-(1-Carboxyvinyl)-3-phosphoshikimate => Chorismate. 5-O-(1-Carboxyvinyl)-3-phosphoshikimate <=> Chorismate + Orthophosphate (R01714, EC 4.2.3.5). Catalysed by chorismate synthase: aroC (FE795_10115).

[Reaction sequence 2]
(1) Chorismate <=> Prephenate (R01715, EC 5.4.99.5). Catalysed by chorismate mutase / prephenate dehydratase: pheA (FE795_11255).
(2) Prephenate => Phenylpyruvate. Prephenate <=> Phenylpyruvate + H2O + CO2 (R01373, EC 4.2.1.51). Catalysed by chorismate mutase / prephenate dehydratase: pheA.
(3) Phenylpyruvate <=> L-Phenylalanine. L-Phenylalanine + 2-Oxoglutarate <=> Phenylpyruvate + L-Glutamate (R00694, EC 2.6.1.1, 2.6.1.57, 2.6.1.9). Catalysed by aspartate aminotransferase: FE795_00155; histidinol-phosphate aminotransferase: FE795_10780; aromatic-amino-acid transaminase: FE795_07095, FE795_16435.

[Reaction sequence 3]
(1) Chorismate <=> Prephenate. Reaction R01715 (pheA), as in step 1 of reaction sequence 2.
(2) Prephenate <=> 3-(4-Hydroxyphenyl)pyruvate. Prephenate + NAD+ <=> 3-(4-Hydroxyphenyl)pyruvate + CO2 + NADH + H+ (R01728, EC 1.3.1.12). Catalysed by prephenate dehydrogenase: FE795_11250.
(3) 3-(4-Hydroxyphenyl)pyruvate <=> L-Tyrosine. L-Tyrosine + 2-Oxoglutarate <=> 3-(4-Hydroxyphenyl)pyruvate + L-Glutamate (R00734, EC 2.6.1.1, 2.6.1.57, 2.6.1.9). Catalysed by aspartate aminotransferase: FE795_00155; histidinol-phosphate aminotransferase: FE795_10780; aromatic-amino-acid transaminase: FE795_07095, FE795_16435.

[Reaction sequence 4]
(1) Chorismate => Anthranilate. Chorismate + Ammonia <=> Anthranilate + Pyruvate + H2O (R00985, EC 4.1.3.27). Catalysed by anthranilate synthase component I: FE795_01290; anthranilate synthase component II: FE795_01285. Alternatively: Chorismate + L-Glutamine <=> Anthranilate + Pyruvate + L-Glutamate (R00986, EC 4.1.3.27). Catalysed by anthranilate synthase component I: FE795_01290; anthranilate synthase component II: FE795_01285.
(2) Anthranilate <=> N-(5-Phospho-D-ribosyl)anthranilate. N-(5-Phospho-D-ribosyl)anthranilate + Diphosphate <=> Anthranilate + 5-Phospho-alpha-D-ribose 1-diphosphate (R01073, EC 2.4.2.18). Catalysed by anthranilate phosphoribosyltransferase: trpD (FE795_01280).
(3) N-(5-Phospho-D-ribosyl)anthranilate <=> 1-(2-Carboxyphenylamino)-1-deoxy-D-ribulose 5-phosphate (R03509, EC 5.3.1.24). Catalysed by phosphoribosylanthranilate isomerase: FE795_10065.
(4) 1-(2-Carboxyphenylamino)-1-deoxy-D-ribulose 5-phosphate <=> Indoleglycerol phosphate. 1-(2-Carboxyphenylamino)-1-deoxy-D-ribulose 5-phosphate <=> Indoleglycerol phosphate + CO2 + H2O (R03508, EC 4.1.1.48). Catalysed by indole-3-glycerol phosphate synthase: trpC (FE795_01275).
(5) Indoleglycerol phosphate <=> L-Tryptophan. L-Serine + Indoleglycerol phosphate <=> L-Tryptophan + D-Glyceraldehyde 3-phosphate + H2O (R02722, EC 4.2.1.20). Catalysed by tryptophan synthase beta chain: trpB (FE795_12165).

[Further reactions]
  Prephenate => L-Arogenate. Oxaloacetate + L-Arogenate <=> L-Aspartate + Prephenate (R01731, EC 2.6.1.57). Catalysed by aromatic-amino-acid transaminase: FE795_07095, FE795_16435.
  L-Arogenate => L-Phenylalanine. L-Arogenate <=> L-Phenylalanine + H2O + CO2 (R00691, EC 4.2.1.51). Catalysed by chorismate mutase / prephenate dehydratase: pheA.
  Indoleglycerol phosphate <=> Indole. Indoleglycerol phosphate <=> Indole + D-Glyceraldehyde 3-phosphate (R02340, EC 4.2.1.20). Catalysed by tryptophan synthase beta chain: trpB.
  Indole => L-Tryptophan. L-Serine + Indole <=> L-Tryptophan + H2O (R00674, EC 4.2.1.20). Catalysed by tryptophan synthase beta chain: trpB.

Name of this pathway: Phenylalanine, tyrosine and tryptophan biosynthesis - Alcaligenes ammonioxydans
KEGG pathway aamm00400
Class: Metabolism > Amino acid metabolism

[Modules complete in this genome]
  Shikimate pathway, phosphoenolpyruvate + erythrose-4P => chorismate (M00022)
  Phenylalanine biosynthesis, chorismate => phenylpyruvate => phenylalanine (M00024)
  Tyrosine biosynthesis, chorismate => HPP => tyrosine (M00025)
